Pathway: Glycolysis / Gluconeogenesis - Parabacteroides absconsus
KEGG pathway pabc00010
Organism: Parabacteroides absconsus (Prokaryotes > Bacteria > Bacteroidota > Parabacteroides)
The steps and any description are KEGG's general ones. This genome's genes are matched to them by orthology.
Only part of this genome's gene assignments is listed here.
Class: Metabolism > Carbohydrate metabolism

[Gluconeogenesis, oxaloacetate => fructose-6P (module M00003, complete in this genome)]
1) Oxaloacetate => Phosphoenolpyruvate. ATP + Oxaloacetate <=> ADP + Phosphoenolpyruvate + CO2 (R00341, EC 4.1.1.49). Catalysed by phosphoenolpyruvate carboxykinase (ATP): pckA (NEE14_012535).
2) Phosphoenolpyruvate <=> 2-Phospho-D-glycerate. 2-Phospho-D-glycerate <=> Phosphoenolpyruvate + H2O (R00658, EC 4.2.1.11). Catalysed by enolase 1/2/3: eno (NEE14_000240).
3) 2-Phospho-D-glycerate <=> 3-Phospho-D-glycerate (R01518, EC 5.4.2.12). Catalysed by 2,3-bisphosphoglycerate-independent phosphoglycerate mutase: gpmI (NEE14_011000); 2,3-bisphosphoglycerate-independent phosphoglycerate mutase: NEE14_007160.
4) 3-Phospho-D-glycerate <=> 3-Phospho-D-glyceroyl phosphate. Reaction R01512.
5) 3-Phospho-D-glyceroyl phosphate <=> D-Glyceraldehyde 3-phosphate. D-Glyceraldehyde 3-phosphate + Orthophosphate + NAD+ <=> 3-Phospho-D-glyceroyl phosphate + NADH + H+ (R01061, EC 1.2.1.12). Catalysed by glyceraldehyde 3-phosphate dehydrogenase (phosphorylating): gap (NEE14_006650).
6) D-Glyceraldehyde 3-phosphate <=> Glycerone phosphate (R01015, EC 5.3.1.1). Catalysed by triosephosphate isomerase (TIM): tpiA (NEE14_013620).
7) Glycerone phosphate + D-Glyceraldehyde 3-phosphate <=> D-Fructose 1,6-bisphosphate. D-Fructose 1,6-bisphosphate <=> Glycerone phosphate + D-Glyceraldehyde 3-phosphate (R01068, EC 4.1.2.13). Catalysed by fructose-bisphosphate aldolase, class II: NEE14_007080.
8) D-Fructose 1,6-bisphosphate => D-Fructose 6-phosphate. D-Fructose 1,6-bisphosphate + H2O <=> D-Fructose 6-phosphate + Orthophosphate (R00762, EC 3.1.3.11). Catalysed by fructose-1,6-bisphosphatase III: NEE14_010065.

[Glycolysis (Embden-Meyerhof pathway), glucose => pyruvate (module M00001, complete in this genome)]
1) alpha-D-Glucose => alpha-D-Glucose 6-phosphate. Reaction R01786 or R02189 or R09085.
2) alpha-D-Glucose 6-phosphate <=> D-Fructose 6-phosphate. Reaction R13199.
3) D-Fructose 6-phosphate => D-Fructose 1,6-bisphosphate. ATP + D-Fructose 6-phosphate <=> ADP + D-Fructose 1,6-bisphosphate (R00756, EC 2.7.1.11). Catalysed by 6-phosphofructokinase 1: pfkA (NEE14_008715).
4) D-Fructose 1,6-bisphosphate <=> Glycerone phosphate + D-Glyceraldehyde 3-phosphate. Reaction R01068 (NEE14_007080), as in step 7 of module M00003.
5) Glycerone phosphate <=> D-Glyceraldehyde 3-phosphate. Reaction R01015 (tpiA), as in step 6 of module M00003.
6) D-Glyceraldehyde 3-phosphate <=> 3-Phospho-D-glyceroyl phosphate. Reaction R01061 (gap), as in step 5 of module M00003.
7) 3-Phospho-D-glyceroyl phosphate <=> 3-Phospho-D-glycerate. Reaction R01512.
8) 3-Phospho-D-glycerate <=> 2-Phospho-D-glycerate. Reaction R01518 (gpmI, NEE14_007160), as in step 3 of module M00003.
9) 2-Phospho-D-glycerate <=> Phosphoenolpyruvate. Reaction R00658 (eno), as in step 2 of module M00003.
10) Phosphoenolpyruvate => Pyruvate. ATP + Pyruvate <=> ADP + Phosphoenolpyruvate (R00200, EC 2.7.1.40). Catalysed by pyruvate kinase: pyk (NEE14_010570).

[Further reactions]
- Pyruvate <=> Acetyl-CoA. 2 Reduced ferredoxin + Acetyl-CoA + CO2 + 2 H+ <=> 2 Oxidized ferredoxin + Pyruvate + CoA (R01196, EC 1.2.7.1, 1.2.7.11). Catalysed by 2-oxoglutarate/2-oxoacid ferredoxin oxidoreductase subunit alpha: NEE14_002500; 2-oxoglutarate/2-oxoacid ferredoxin oxidoreductase subunit beta: NEE14_012745; pyruvate-ferredoxin/flavodoxin oxidoreductase: nifJ (NEE14_004030).
- Enzyme N6-(dihydrolipoyl)lysine <=> Enzyme N6-(lipoyl)lysine. Enzyme N6-(dihydrolipoyl)lysine + NAD+ <=> Enzyme N6-(lipoyl)lysine + NADH + H+ (R07618, EC 1.8.1.4). Catalysed by dihydrolipoyl dehydrogenase: lpdA (NEE14_011455).
- Pyruvate <=> Phosphoenolpyruvate. ATP + Pyruvate + Orthophosphate <=> AMP + Phosphoenolpyruvate + Diphosphate (R00206, EC 2.7.9.1). Catalysed by pyruvate, orthophosphate dikinase: ppdK (NEE14_001640).
- D-Glucose 1-phosphate <=> alpha-D-Glucose 6-phosphate (R00959, EC 5.4.2.2). Catalysed by phosphoglucomutase: NEE14_004895.

[Modules complete in this genome]
- Glycolysis, core module involving three-carbon compounds (M00002)
- Gluconeogenesis, oxaloacetate => fructose-6P (M00003)
- Glycolysis (Embden-Meyerhof pathway), glucose => pyruvate (M00001)
- Pyruvate oxidation, pyruvate => acetyl-CoA (M00307)
